Organism: Avicennia marina
Source: MapMan bin assignment (PLAZA 5.0)

Genes assigned to this bin (2):
- MSTRG.4508
- MSTRG.9569

MapMan bin: Photosynthesis > calvin cycle > ribulose-1,5-bisphosphat carboxylase/oxygenase (RuBisCo) activity > RuBisCo heterodimer > small subunit
Identifier: 1.2.1.1.2
Parent bin: Photosynthesis > calvin cycle > ribulose-1,5-bisphosphat carboxylase/oxygenase (RuBisCo) activity > RuBisCo heterodimer
